Organism: Pelecanoides urinatrix. Proteins placed by automatic annotation (unreviewed entries).

Member: alpha-1,3-mannosyl-glycoprotein 2-beta-N-acetylglucosaminyltransferase (EC 2.4.1.101). Genes: Mgat1 (PELURI_R15240, A0A7L3C8V5)
  N(4)-(alpha-D-Man-(1->3)-[alpha-D-Man-(1->3)-[alpha-D-Man-(1->6)]-alpha-D-Man-(1->6)]-beta-D-Man-(1->4)-beta-D-GlcNAc-(1->4)-beta-D-GlcNAc)-L-asparaginyl-[protein] (N-glucan mannose isomer 5A1,2) + UDP-N-acetyl-alpha-D-glucosamine = N(4)-{beta-D-GlcNAc-(1->2)-alpha-D-Man-(1->3)-[alpha-D-Man-(1->3)-[alpha-D-Man-(1->6)]-alpha-D-Man-(1->6)]-beta-D-Man-(1->4)-beta-D-GlcNAc-(1->4)-beta-D-GlcNAc}-L-asparaginyl-[protein] + UDP + H(+) [RHEA:11456]
Member: alpha-1,6-mannosyl-glycoprotein 2-beta-N-acetylglucosaminyltransferase (EC 2.4.1.143). Genes: Mgat2 (PELURI_R15292, A0A7L3C1P4)
  an N(4)-{beta-D-GlcNAc-(1->2)-alpha-D-Man-(1->3)-[alpha-D-Man-(1->6)]-beta-D-Man-(1->4)-beta-D-GlcNAc-(1->4)-beta-D-GlcNAc}-L-asparaginyl-[protein] + UDP-N-acetyl-alpha-D-glucosamine = N(4)-{beta-D-GlcNAc-(1->2)-alpha-D-Man-(1->3)-[beta-D-GlcNAc-(1->2)-alpha-D-Man-(1->6)]-beta-D-Man-(1->4)-beta-D-GlcNAc-(1->4)-beta-D-GlcNAc}-L-asparaginyl-[protein] + UDP + H(+) [RHEA:12941]
Member: UDP-N-acetylglucosamine--dolichyl-phosphate N-acetylglucosaminephosphotransferase (EC 2.7.8.15). Genes: Dpagt1 (PELURI_R00153, A0A7L3CC70)
  a di-trans,poly-cis-dolichyl phosphate + UDP-N-acetyl-alpha-D-glucosamine = an N-acetyl-alpha-D-glucosaminyl-diphospho-di-trans,poly-cis-dolichol + UMP [RHEA:13289]
Member: dolichyldiphosphatase (EC 3.6.1.43). Genes: Dolpp1 (PELURI_R06144, A0A7L3BKC9)
  a di-trans,poly-cis-dolichyl diphosphate + H2O = a di-trans,poly-cis-dolichyl phosphate + phosphate + H(+) [RHEA:14385]
Member: xylosylprotein 4-beta-galactosyltransferase (EC 2.4.1.133). Genes: B4galt7 (PELURI_R08739, A0A7L3BNQ1)
  3-O-(beta-D-xylosyl)-L-seryl-[protein] + UDP-alpha-D-galactose = 3-O-(beta-D-galactosyl-(1->4)-beta-D-xylosyl)-L-seryl-[protein] + UDP + H(+) [RHEA:15297]
Member: N-acetylgalactosaminide beta-1,3-galactosyltransferase (EC 2.4.1.122). Genes: C1galt1 (PELURI_R02186, A0A7L3CKB9)
  an N-acetyl-alpha-D-galactosaminyl derivative + UDP-alpha-D-galactose = a beta-D-galactosyl-(1->3)-N-acetyl-alpha-D-galactosaminyl derivative + UDP + H(+) [RHEA:15621]
Member: alpha-1,6-mannosyl-glycoprotein 6-beta-N-acetylglucosaminyltransferase (EC 2.4.1.155). Genes: Mgat5_0 (PELURI_R04076, A0A7L3C8Z5), Mgat5b (PELURI_R06566, A0A7L3C958), Mgat5_1 (PELURI_R07423, A0A7L3CN84)
  N(4)-{beta-D-GlcNAc-(1->2)-[beta-D-GlcNAc-(1->4)]-alpha-D-Man-(1->3)-[beta-D-GlcNAc-(1->2)-alpha-D-Man-(1->6)]-beta-D-Man-(1->4)-beta-D-GlcNAc-(1->4)-beta-D-GlcNAc}-L-asparaginyl-[protein] + UDP-N-acetyl-alpha-D-glucosamine = N(4)-{beta-D-GlcNAc-(1->2)-[beta-D-GlcNAc-(1->4)]-alpha-D-Man-(1->3)-[beta-D-GlcNAc-(1->2)-[beta-D-GlcNAc-(1->6)]-alpha-D-Man-(1->6)]-beta-D-Man-(1->4)-beta-D-GlcNAc-(1->4)-beta-D-GlcNAc}-L-asparaginyl-[protein] + UDP + H(+) [RHEA:16921]
Member: N-acetyllactosamine synthase (EC 2.4.1.90). Genes: B4galt4 (PELURI_R13380, A0A7L3BKR2), B4galt1 (PELURI_R14428, A0A7L3C2M8), B4galt2 (PELURI_R10774, A0A7L3C623)
  N-acetyl-D-glucosamine + UDP-alpha-D-galactose = beta-D-galactosyl-(1->4)-N-acetyl-D-glucosamine + UDP + H(+) [RHEA:17745]
Member: dolichyl-phosphate beta-D-mannosyltransferase (EC 2.4.1.83). Genes: Dpm1 (PELURI_R00798, A0A7L3CEL2)
  a di-trans,poly-cis-dolichyl phosphate + GDP-alpha-D-mannose = a di-trans,poly-cis-dolichyl beta-D-mannosyl phosphate + GDP [RHEA:21184]
Member: dolichyl-diphosphooligosaccharide--protein glycotransferase (EC 2.4.99.18). Genes: Stt3a (PELURI_R05441, A0A7L3BT44), Stt3b (PELURI_R08482, A0A7L3C3Q1)
  a di-trans,poly-cis-dolichyl diphosphooligosaccharide + L-asparaginyl-[protein] = N(4)-(oligosaccharide-(1->4)-N-acetyl-beta-D-glucosaminyl-(1->4)-N-acetyl-beta-D-glucosaminyl)-L-asparaginyl-[protein] + a di-trans,poly-cis-dolichyl diphosphate + H(+) [RHEA:22980]
Member: galactosylgalactosylxylosylprotein 3-beta-glucuronosyltransferase (EC 2.4.1.135). Genes: B3gat1_0 (PELURI_R02263, A0A7L3BMH6), B3gat1_1 (PELURI_R12168, A0A7L3CCZ4)
  3-O-(beta-D-galactosyl-(1->3)-beta-D-galactosyl-(1->4)-beta-D-xylosyl)-L-seryl-[protein] + UDP-alpha-D-glucuronate = 3-O-(beta-D-GlcA-(1->3)-beta-D-Gal-(1->3)-beta-D-Gal-(1->4)-beta-D-Xyl)-L-seryl-[protein] + UDP + H(+) [RHEA:24168]
Member: GDP-Man:Man2GlcNAc2-PP-dolichol alpha-1,6-mannosyltransferase (EC 2.4.1.257); GDP-Man:Man1GlcNAc2-PP-dolichol alpha-1,3-mannosyltransferase (EC 2.4.1.132). Genes: Alg2 (PELURI_R02666, A0A7L3BTN6)
  an alpha-D-Man-(1->3)-beta-D-Man-(1->4)-beta-D-GlcNAc-(1->4)-alpha-D-GlcNAc-diphospho-di-trans,poly-cis-dolichol + GDP-alpha-D-mannose = an alpha-D-Man-(1->3)-[alpha-D-Man-(1->6)]-beta-D-Man-(1->4)-beta-D-GlcNAc-(1->4)-alpha-D-GlcNAc-diphospho-di-trans,poly-cis-dolichol + GDP + H(+) [RHEA:29519]
  a beta-D-Man-(1->4)-beta-D-GlcNAc-(1->4)-alpha-D-GlcNAc-diphospho-di-trans,poly-cis-dolichol + GDP-alpha-D-mannose = an alpha-D-Man-(1->3)-beta-D-Man-(1->4)-beta-D-GlcNAc-(1->4)-alpha-D-GlcNAc-diphospho-di-trans,poly-cis-dolichol + GDP + H(+) [RHEA:29515]
  an alpha-D-Man-(1->6)-beta-D-Man-(1->4)-beta-D-GlcNAc-(1->4)-alpha-D-GlcNAc-diphospho-di-trans,poly-cis-dolichol + GDP-alpha-D-mannose = an alpha-D-Man-(1->3)-[alpha-D-Man-(1->6)]-beta-D-Man-(1->4)-beta-D-GlcNAc-(1->4)-alpha-D-GlcNAc-diphospho-di-trans,poly-cis-dolichol + GDP + H(+) [RHEA:79027]
  a beta-D-Man-(1->4)-beta-D-GlcNAc-(1->4)-alpha-D-GlcNAc-diphospho-di-trans,poly-cis-dolichol + GDP-alpha-D-mannose = an alpha-D-Man-(1->6)-beta-D-Man-(1->4)-beta-D-GlcNAc-(1->4)-alpha-D-GlcNAc-diphospho-di-trans,poly-cis-dolichol + GDP + H(+) [RHEA:79023]
Member: GDP-Man:Man3GlcNAc2-PP-dolichol alpha-1,2-mannosyltransferase (EC 2.4.1.131). Genes: Alg11 (PELURI_R12712, A0A7L3C7X3)
  an alpha-D-Man-(1->3)-[alpha-D-Man-(1->6)]-beta-D-Man-(1->4)-beta-D-GlcNAc-(1->4)-alpha-D-GlcNAc-diphospho-di-trans,poly-cis-dolichol + 2 GDP-alpha-D-mannose = an alpha-D-Man-(1->2)-alpha-D-Man-(1->2)-alpha-D-Man-(1->3)-[alpha-D-Man-(1->6)]-beta-D-Man-(1->4)-beta-D-GlcNAc-(1->4)-alpha-D-GlcNAc-diphospho-di-trans,poly-cis-dolichol + 2 GDP + 2 H(+) [RHEA:29523]
Member: dolichyl-P-Man:Man5GlcNAc2-PP-dolichol alpha-1,3-mannosyltransferase (EC 2.4.1.258). Genes: Alg3 (PELURI_R12059, A0A7L3CNZ7)
  an alpha-D-Man-(1->2)-alpha-D-Man-(1->2)-alpha-D-Man-(1->3)-[alpha-D-Man-(1->6)]-beta-D-Man-(1->4)-beta-D-GlcNAc-(1->4)-alpha-D-GlcNAc-diphospho-di-trans,poly-cis-dolichol + a di-trans,poly-cis-dolichyl beta-D-mannosyl phosphate = an alpha-D-Man-(1->2)-alpha-D-Man-(1->2)-alpha-D-Man-(1->3)-[alpha-D-Man-(1->3)-alpha-D-Man-(1->6)]-beta-D-Man-(1->4)-beta-D-GlcNAc-(1->4)-alpha-D-GlcNAc-diphospho-di-trans,poly-cis-dolichol + a di-trans,poly-cis-dolichyl phosphate + H(+) [RHEA:29527]
Member: dolichyl-P-Man:Man7GlcNAc2-PP-dolichol alpha-1,6-mannosyltransferase (EC 2.4.1.260). Genes: Alg12 (PELURI_R02752, A0A7L3BIJ1)
  an alpha-D-Man-(1->2)-alpha-D-Man-(1->2)-alpha-D-Man-(1->3)-[alpha-D-Man-(1->2)-alpha-D-Man-(1->3)-alpha-D-Man-(1->6)]-beta-D-Man-(1->4)-beta-D-GlcNAc-(1->4)-alpha-D-GlcNAc-diphospho-di-trans,poly-cis-dolichol + a di-trans,poly-cis-dolichyl beta-D-mannosyl phosphate = an alpha-D-Man-(1->2)-alpha-D-Man-(1->2)-alpha-D-Man-(1->3)-[alpha-D-Man-(1->2)-alpha-D-Man-(1->3)-[alpha-D-Man-(1->6)]-alpha-D-Man-(1->6)]-beta-D-Man-(1->4)-beta-D-GlcNAc-(1->4)-alpha-D-GlcNAc-diphospho-di-trans,poly-cis-dolichol + a di-trans,poly-cis-dolichyl phosphate + H(+) [RHEA:29535]
Member: dolichyl-P-Glc:Man9GlcNAc2-PP-dolichol alpha-1,3-glucosyltransferase (EC 2.4.1.267). Genes: Alg6 (PELURI_R10079, A0A7L3CKW7)
  an alpha-D-Man-(1->2)-alpha-D-Man-(1->2)-alpha-D-Man-(1->3)-[alpha-D-Man-(1->2)-alpha-D-Man-(1->3)-[alpha-D-Man-(1->2)-alpha-D-Man-(1->6)]-alpha-D-Man-(1->6)]-beta-D-Man-(1->4)-beta-D-GlcNAc-(1->4)-alpha-D-GlcNAc-diphospho-di-trans,poly-cis-dolichol + a di-trans,poly-cis-dolichyl beta-D-glucosyl phosphate = an alpha-D-Glc-(1->3)-alpha-D-Man-(1->2)-alpha-D-Man-(1->2)-alpha-D-Man-(1->3)-[alpha-D-Man-(1->2)-alpha-D-Man-(1->3)-[alpha-D-Man-(1->2)-alpha-D-Man-(1->6)]-alpha-D-Man-(1->6)]-beta-D-Man-(1->4)-beta-D-GlcNAc-(1->4)-alpha-D-GlcNAc-diphospho-di-trans,poly-cis-dolichol + a di-trans,poly-cis-dolichyl phosphate + H(+) [RHEA:30635]
Member: glucosylceramide beta-1,4-galactosyltransferase (EC 2.4.1.274). Genes: B4galt5 (PELURI_R09828, A0A7L3CBZ0)
  a beta-D-glucosyl-(1<->1')-N-acylsphing-4-enine + UDP-alpha-D-galactose = a beta-D-Gal-(1->4)-beta-D-Glc-(1<->1)-Cer(d18:1(4E)) + UDP + H(+) [RHEA:31495]
Member: protein O-mannose beta-1,4-N-acetylglucosaminyltransferase (EC 2.4.1.312). Genes: Pomgnt2 (PELURI_R06709, A0A7L3BMS1)
  3-O-(alpha-D-mannosyl)-L-threonyl-[protein] + UDP-N-acetyl-alpha-D-glucosamine = 3-O-(N-acetyl-beta-D-glucosaminyl-(1->4)-alpha-D-mannosyl)-L-threonyl-[protein] + UDP + H(+) [RHEA:37663]
Member. Genes: B4gat1 (PELURI_R13552, A0A7L3CC35)
  3-O-[beta-D-Xyl-(1->4)-Rib-ol-P-Rib-ol-P-3-beta-D-GalNAc-(1->3)-beta-D-GlcNAc-(1->4)-(O-6-P-alpha-D-Man)]-Thr-[protein] + UDP-alpha-D-glucuronate = 3-O-[beta-D-GlcA-(1->3)-beta-D-Xyl-(1->4)-Rib-ol-P-Rib-ol-P-3-beta-D-GalNAc-(1->3)-beta-D-GlcNAc-(1->4)-(O-6-P-alpha-D-Man)]-Thr-[protein] + UDP + H(+) [RHEA:46860]
Member: polypeptide N-acetylgalactosaminyltransferase (EC 2.4.1.41). Genes: Galnt6 (PELURI_R04776, A0A7L3BE65), Galnt2 (PELURI_R08840, A0A7L3BFY0), Galnt16 (PELURI_R03815, A0A7L3BN01), Galnt14 (PELURI_R11612, A0A7L3BXB7), Galnt10 (PELURI_R07780, A0A7L3BZ41), Galnt11 (PELURI_R09736, A0A7L3C0A5), Galnt3 (PELURI_R11445, A0A7L3C5E4), Galnt7 (PELURI_R03747, A0A7L3CE77), Galntl6 (PELURI_R03745, A0A7L3CE85)
  L-threonyl-[protein] + UDP-N-acetyl-alpha-D-galactosamine = a 3-O-[N-acetyl-alpha-D-galactosaminyl]-L-threonyl-[protein] + UDP + H(+) [RHEA:52424]
  L-seryl-[protein] + UDP-N-acetyl-alpha-D-galactosamine = a 3-O-[N-acetyl-alpha-D-galactosaminyl]-L-seryl-[protein] + UDP + H(+) [RHEA:23956]
Member: ditrans,polycis-polyprenyl diphosphate synthase [(2E,6E)-farnesyl diphosphate specific] (EC 2.5.1.87). Genes: Nus1 (PELURI_R08298, A0A7L3C0N0)
  n isopentenyl diphosphate + (2E,6E)-farnesyl diphosphate = a di-trans,poly-cis-polyprenyl diphosphate + n diphosphate [RHEA:53008]
Member: dolichyl-phosphate-mannose--protein mannosyltransferase (EC 2.4.1.109). Genes: Pomt1 (PELURI_R10083, A0A7L3CIM7)
  a di-trans,poly-cis-dolichyl beta-D-mannosyl phosphate + L-threonyl-[protein] = 3-O-(alpha-D-mannosyl)-L-threonyl-[protein] + a di-trans,poly-cis-dolichyl phosphate + H(+) [RHEA:53396]
  a di-trans,poly-cis-dolichyl beta-D-mannosyl phosphate + L-seryl-[protein] = 3-O-(alpha-D-mannosyl)-L-seryl-[protein] + a di-trans,poly-cis-dolichyl phosphate + H(+) [RHEA:17377]
Member: D-ribitol-5-phosphate cytidylyltransferase (EC 2.7.7.40). Genes: Ispd (PELURI_R05691, A0A7L3CJ51)
  D-ribulose 5-phosphate + CTP + H(+) = CDP-D-ribulose + diphosphate [RHEA:53612]
  D-ribitol 5-phosphate + CTP + H(+) = CDP-L-ribitol + diphosphate [RHEA:12456]
  D-ribose 5-phosphate + CTP + H(+) = CDP-D-ribose + diphosphate [RHEA:53872]
Member. Genes: Pomgnt1 (PELURI_R13947, A0A7L3C4G1)
  3-O-(alpha-D-mannosyl)-L-threonyl-[protein] + UDP-N-acetyl-alpha-D-glucosamine = 3-O-(N-acetyl-beta-D-glucosaminyl-(1->2)-alpha-D-mannosyl)-L-threonyl-[protein] + UDP + H(+) [RHEA:54128]
Member. Genes: Fut7 (PELURI_R03433, A0A7L3C131)
  an N-acetyl-alpha-neuraminyl-(2->3)-beta-D-galactosyl-(1->4)-N-acetyl-beta-D-glucosaminyl derivative + GDP-beta-L-fucose = an alpha-Neu5Ac-(2->3)-beta-D-Gal-(1->4)-[alpha-L-Fuc-(1->3)]-beta-D-GlcNAc derivative + GDP + H(+) [RHEA:56076]
Member: 4-galactosyl-N-acetylglucosaminide 3-alpha-L-fucosyltransferase (EC 2.4.1.152). Genes: Fut9 (PELURI_R15247, A0A7L3CC61)
  an N-acetyl-alpha-neuraminyl-(2->3)-beta-D-galactosyl-(1->4)-N-acetyl-beta-D-glucosaminyl derivative + GDP-beta-L-fucose = an alpha-Neu5Ac-(2->3)-beta-D-Gal-(1->4)-[alpha-L-Fuc-(1->3)]-beta-D-GlcNAc derivative + GDP + H(+) [RHEA:56076]
  a beta-D-galactosyl-(1->4)-N-acetyl-beta-D-glucosaminyl derivative + GDP-beta-L-fucose = a beta-D-galactosyl-(1->4)-[alpha-L-fucosyl-(1->3)]-N-acetyl-beta-D-glucosaminyl derivative + GDP + H(+) [RHEA:14257]
  a neolactoside nLc4Cer + GDP-beta-L-fucose = a neolactoside III(3)-alpha-Fuc-nLc4Cer + GDP + H(+) [RHEA:48376]
  an alpha-Neu5Ac-(2->3)-beta-D-Gal-(1->4)-beta-D-GlcNAc-(1->3)-beta-D-Gal-(1->4)-beta-D-GlcNAc derivative + GDP-beta-L-fucose = an alpha-Neu5Ac-(2->3)-beta-D-Gal-(1->4)-beta-D-GlcNAc-(1->3)-beta-D-Gal-(1->4)-[alpha-L-Fuc-(1->3)]-beta-D-GlcNAc derivative + GDP + H(+) [RHEA:68044]
  beta-D-Gal-(1->4)-beta-D-GlcNAc-(1->3)-beta-D-Gal-(1->4)-D-Glc + GDP-beta-L-fucose = beta-D-Gal-(1->4)-[alpha-L-Fuc-(1->3)]-beta-D-GlcNAc-(1->3)-beta-D-Gal-(1->4)-D-Glc + GDP + H(+) [RHEA:77187]
  alpha-D-galactosyl-(1->3)-beta-D-galactosyl-(1->4)-N-acetyl-beta-D-glucosaminyl-(1->3)-beta-D-galactosyl-(1->4)-beta-D-glucosyl-(1<->1')-ceramide + GDP-beta-L-fucose = a neolactoside IV(3)-alpha-Gal,III(3)-alpha-Fuc-nLc4Cer + GDP + H(+) [RHEA:48380]
  alpha-N-glycoloylneuraminosyl-(2->3)-beta-D-galactosyl-(1->4)-N-acetyl-beta-D-glucosaminyl-(1->3)-beta-D-galactosyl-(1->4)-N-acetyl-beta-D-glucosaminyl-(1->3)-beta-D-galactosyl-(1->4)-beta-D-glucosyl-(1<->1')-ceramide + GDP-beta-L-fucose = alpha-N-glycoloylneuraminosyl-(2->3)-beta-D-galactosyl-(1->4)-N-acetyl-beta-D-glucosaminyl-(1->3)-beta-D-galactosyl-(1->4)-[alpha-L-fucosyl-(1->3)]-N-acetyl-beta-D-glucosaminyl-(1->3)-beta-D-galactosyl-(1->4)-beta-D-glucosyl-(1<->1')-ceramide + GDP + H(+) [RHEA:48388]
  an alpha-L-Fuc-(1->2)-beta-D-Gal-(1->4)-beta-D-GlcNAc derivative + GDP-beta-L-fucose = an alpha-L-Fuc-(1->2)-beta-D-Gal-(1->4)-[alpha-L-Fuc-(1->3)]-beta-D-GlcNAc derivative + GDP + H(+) [RHEA:77191]
Member: 4-galactosyl-N-acetylglucosaminide 3-alpha-L-fucosyltransferase (EC 2.4.1.152). Genes: Fut4 (PELURI_R13757, A0A7L3CF67)
  an N-acetyl-alpha-neuraminyl-(2->3)-beta-D-galactosyl-(1->4)-N-acetyl-beta-D-glucosaminyl derivative + GDP-beta-L-fucose = an alpha-Neu5Ac-(2->3)-beta-D-Gal-(1->4)-[alpha-L-Fuc-(1->3)]-beta-D-GlcNAc derivative + GDP + H(+) [RHEA:56076]
  a beta-D-galactosyl-(1->4)-N-acetyl-beta-D-glucosaminyl derivative + GDP-beta-L-fucose = a beta-D-galactosyl-(1->4)-[alpha-L-fucosyl-(1->3)]-N-acetyl-beta-D-glucosaminyl derivative + GDP + H(+) [RHEA:14257]
  an alpha-Neu5Ac-(2->3)-beta-D-Gal-(1->4)-beta-D-GlcNAc-(1->3)-beta-D-Gal-(1->4)-beta-D-GlcNAc derivative + GDP-beta-L-fucose = an alpha-Neu5Ac-(2->3)-beta-D-Gal-(1->4)-beta-D-GlcNAc-(1->3)-beta-D-Gal-(1->4)-[alpha-L-Fuc-(1->3)]-beta-D-GlcNAc derivative + GDP + H(+) [RHEA:68044]
  an alpha-Neu5Ac-(2->3)-beta-D-Gal-(1->4)-beta-D-GlcNAc6S derivative + GDP-beta-L-fucose = an alpha-Neu5Ac-(2->3)-beta-D-Gal-(1->4)-[alpha-L-Fuc-(1->3)]-beta-D-GlcNAc6S derivative + GDP + H(+) [RHEA:62004]
Member. Genes: Uggt1 (PELURI_R08440, A0A7L3CLG8)
  N(4)-(alpha-D-Man-(1->2)-alpha-D-Man-(1->2)-alpha-D-Man-(1->3)-[alpha-D-Man-(1->2)-alpha-D-Man-(1->3)-[alpha-D-Man-(1->2)-alpha-D-Man-(1->6)]-alpha-D-Man-(1->6)]-beta-D-Man-(1->4)-beta-D-GlcNAc-(1->4)-beta-D-GlcNAc)-L-asparaginyl-[protein] (N-glucan mannose isomer 9A1,2,3B1,2,3) + UDP-alpha-D-glucose = N(4)-(alpha-D-Glc-(1->3)-alpha-D-Man-(1->2)-alpha-D-Man-(1->2)-alpha-D-Man-(1->3)-[alpha-D-Man-(1->2)-alpha-D-Man-(1->3)-[alpha-D-Man-(1->2)-alpha-D-Man-(1->6)]-alpha-D-Man-(1->6)]-beta-D-Man-(1->4)-beta-D-GlcNAc-(1->4)-beta-D-GlcNAc)-L-asparaginyl-[protein] + UDP + H(+) [RHEA:61304]
Member: peptide-O-fucosyltransferase (EC 2.4.1.221). Genes: Pofut1 (PELURI_R06355, A0A7L3BVS3), Fut11 (PELURI_R06211, A0A7L3BZQ4)
  L-seryl-[protein] + GDP-beta-L-fucose = 3-O-(alpha-L-fucosyl)-L-seryl-[protein] + GDP + H(+) [RHEA:63644]
  L-threonyl-[protein] + GDP-beta-L-fucose = 3-O-(alpha-L-fucosyl)-L-threonyl-[protein] + GDP + H(+) [RHEA:70491]
Member: peptide-O-fucosyltransferase (EC 2.4.1.221). Genes: Fut10 (PELURI_R01408, A0A7L3CE59)
  L-threonyl-[protein] + GDP-beta-L-fucose = 3-O-(alpha-L-fucosyl)-L-threonyl-[protein] + GDP + H(+) [RHEA:70491]
  L-seryl-[protein] + GDP-beta-L-fucose = 3-O-(alpha-L-fucosyl)-L-seryl-[protein] + GDP + H(+) [RHEA:63644]
Member: polyprenal reductase (EC 1.3.1.94); 3-oxo-5alpha-steroid 4-dehydrogenase (NADP(+)) (EC 1.3.1.22). Genes: Srd5a3 (PELURI_R12320, A0A7L3C3M8)
  a di-trans,poly-cis-dolichal + NADP(+) = a di-trans,poly-cis-polyprenal + NADPH + H(+) [RHEA:80727]
  a 3-oxo-5alpha-steroid + NADP(+) = a 3-oxo-Delta(4)-steroid + NADPH + H(+) [RHEA:54384]
  17beta-hydroxy-5alpha-androstan-3-one + NADP(+) = testosterone + NADPH + H(+) [RHEA:50820]
  androst-4-ene-3,17-dione + NADPH + H(+) = 5alpha-androstan-3,17-dione + NADP(+) [RHEA:50816]
Other members. Genes: Galnt17 (PELURI_R05455, A0A7L3BJQ6), Pomt2 (PELURI_R10825, A0A7L3BKZ2), Dpm2 (PELURI_R03980, A0A7L3BP09), Ogt (PELURI_R11013, A0A7L3BRE1), Ext1 (PELURI_R04299, A0A7L3BRG2), B4galt3_0 (PELURI_R02262, A0A7L3BTE9), Galnt13 (PELURI_R03195, A0A7L3BVE6), Tmtc2 (PELURI_R02749, A0A7L3BYU9), Dpm3 (PELURI_R15091, A0A7L3C1Z6), Galnt1 (PELURI_R06897, A0A7L3C315), Tmtc1 (PELURI_R04460, A0A7L3C6B8), Alg9 (PELURI_R14973, A0A7L3C7D5), Rpn1 (PELURI_R14572, A0A7L3C7K5), Galnt8 (PELURI_R15087, A0A7L3C855), Dad1 (PELURI_R13378, A0A7L3CCU8), Galnt9 (PELURI_R13060, A0A7L3CDM9), Galnt4 (PELURI_R15305, A0A7L3CF72), Tmtc3 (PELURI_R11802, A0A7L3CGH1), Rpn2 (PELURI_R07651, A0A7L3CGN1), Ddost_0 (PELURI_R06285, A0A7L3CKC3), Ddost_1 (PELURI_R16361, A0A7L3CKY3), Ostc (PELURI_R01044, A0A7L3CL00), Magt1 (PELURI_R02312, A0A7L3CL95), Alg8 (PELURI_R09865, A0A7L3CMK7), Tmtc4 (PELURI_R05364, A0A7L3CND5)

Pathway: protein glycosylation (protein modification) in Pelecanoides urinatrix.
